Ubiquinone and other terpenoid-quinone biosynthesis in Candidatus Moranella endobia PCIT
Subsystem of KBase model GCF_000219175.1, a genome-scale metabolic model of Candidatus Moranella endobia PCIT. It holds 11 reactions.
The model file names no subsystems; reactions are grouped by the subsystem or pathway that their identifiers have in BiGG, VMH, KEGG or MetaCyc, so a group may be only a fragment of its pathway.

1. (1R,6R)-6-hydroxy-2-succinylcyclohexa-2,4-diene-1-carboxylate hydrolyase (2-succinylbenzoate-forming), EC 4.2.1.113
   SHCHC => H2O + Succinylbenzoate  (cytosol)

2. O-Succinylbenzoate:CoA ligase (AMP-forming), EC 6.2.1.26
   ATP + CoA + Succinylbenzoate => PPi + AMP + H+ + Succinylbenzoyl-CoA  (cytosol)

3. O-Succinylbenzoyl-CoA 1,4-dihydroxy-2-naphthoate-lyase, EC 4.1.3.36
   Succinylbenzoyl-CoA => CoA + 1-4-Dihydroxy-2-naphthoate  (cytosol)

4. 4-Coumarate:CoA ligase (AMP-forming), EC 6.2.1.12
   PPi + AMP + H+ + 4-Coumaroyl-CoA => ATP + CoA + 4-Coumarate  (cytosol)

5. rxn03397_c0, EC 2.1.1.201
   S-Adenosyl-L-methionine + 2-Octaprenyl-6-methoxy-1,4-benzoquinone => S-Adenosyl-homocysteine + H+ + 2-Octaprenyl-3-methyl-6-methoxy-1,4-benzoquinone  (cytosol)

6. 2-Octaprenyl-3-methyl-6-methoxy-1,4-benzoquinone ,NADPH2:oxygen oxidoreductase, EC 1.14.13.-
   NADPH + O2 + H+ + 2-Octaprenyl-3-methyl-6-methoxy-1,4-benzoquinone => H2O + NADP + 2-Octaprenyl-3-methyl-5-hydroxy-6-methoxy-1,4-benzoquinone  (cytosol)

7. 3-demethylubiquinone-9 3-o-methyltransferase, EC 2.1.1.64
   S-Adenosyl-L-methionine + 2-Octaprenyl-3-methyl-5-hydroxy-6-methoxy-1,4-benzoquinone => S-Adenosyl-homocysteine + H+ + Ubiquinone-8  (cytosol)

8. all-trans-octaprenyl-diphosphate:4-hydroxybenzoate 3-octaprenyltransferase, EC 2.5.1.-, 2.5.1.39
   4-Hydroxybenzoate + Farnesylfarnesylgeraniol => PPi + H+ + 3-Octaprenyl-4-hydroxybenzoate  (cytosol)

9. 3-octaprenyl-4-hydroxybenzoate carboxy-lyase, EC 4.1.1.-
   H+ + 3-Octaprenyl-4-hydroxybenzoate => CO2 + 2-Octaprenylphenol  (cytosol)

10. Chorismate hydroxymutase, EC 5.4.4.2, 5.4.99.6
   Chorismate => Isochorismate  (cytosol)

11. S-adenosyl-L-methionine:3-(all-trans-octaprenyl)benzene-1,2-diol 2-O-methyltransferase, EC 2.1.1.222
   S-Adenosyl-L-methionine + 2-Octaprenyl-6-hydroxyphenol => S-Adenosyl-homocysteine + H+ + 2-Octaprenyl-6-methoxyphenol  (cytosol)